A KEGG organism pathway
Organism: Malaciobacter canalis (Prokaryotes > Bacteria > Campylobacterota > Malaciobacter)
Genes are placed on KEGG's reference pathway by orthology. The organism may not use every step.

## Reaction sequence 1
(1) L-Glutamate => L-Glutamyl 5-phosphate. ATP + L-Glutamate <=> ADP + L-Glutamyl 5-phosphate (R00239, EC 2.7.2.11). Catalysed by glutamate 5-kinase: proB (ACAN_2090).
(2) L-Glutamyl 5-phosphate => L-Glutamate 5-semialdehyde. L-Glutamate 5-semialdehyde + Orthophosphate + NADP+ <=> L-Glutamyl 5-phosphate + NADPH + H+ (R03313, EC 1.2.1.41). Catalysed by glutamate-5-semialdehyde dehydrogenase: proA (ACAN_0039).
(3) L-Glutamate 5-semialdehyde <=> (S)-1-Pyrroline-5-carboxylate. L-Glutamate 5-semialdehyde <=> (S)-1-Pyrroline-5-carboxylate + H2O (R03314). Non-enzymatic.
(4) (S)-1-Pyrroline-5-carboxylate <=> L-Proline. L-Proline + NADP+ <=> (S)-1-Pyrroline-5-carboxylate + NADPH + H+ (R01251, EC 1.5.1.2). Catalysed by pyrroline-5-carboxylate reductase: proC (ACAN_0744).

## Reaction sequence 2
(1) L-Proline => (S)-1-Pyrroline-5-carboxylate. L-Proline + Quinone <=> (S)-1-Pyrroline-5-carboxylate + Hydroquinone (R01253, EC 1.5.5.2). Catalysed by RHH-type transcriptional regulator, proline utilization regulon repressor / proline dehydrogenase / delta 1-pyrroline-5-carboxylate dehydrogenase: putA (ACAN_1497).
(2) (S)-1-Pyrroline-5-carboxylate <=> L-Glutamate 5-semialdehyde. L-Glutamate 5-semialdehyde <=> (S)-1-Pyrroline-5-carboxylate + H2O (R03314). Non-enzymatic.
(3) L-Glutamate 5-semialdehyde => L-Glutamate. L-Glutamate 5-semialdehyde + NADP+ + H2O <=> L-Glutamate + NADPH + H+ (R13148, EC 1.2.1.88). Catalysed by RHH-type transcriptional regulator, proline utilization regulon repressor / proline dehydrogenase / delta 1-pyrroline-5-carboxylate dehydrogenase: putA.

## Reaction sequence 3 (genes listed for only part of it)
(1) L-Arginine => Agmatine. L-Arginine <=> Agmatine + CO2 (R00566, EC 4.1.1.19). Catalysed by arginine decarboxylase: speA (ACAN_1689).
(2) Agmatine => Putrescine. Agmatine + H2O <=> Putrescine + Urea (R01157, EC 3.5.3.11). Catalysed by agmatinase: speB (ACAN_1041).
(3) New starting compound: S-Adenosyl-L-methionine => S-Adenosylmethioninamine. Reaction R00178. No gene is listed for this step.
(4) S-Adenosylmethioninamine + Putrescine => Spermidine. S-Adenosylmethioninamine + Putrescine <=> 5'-Methylthioadenosine + Spermidine (R01920, EC 2.5.1.16). Catalysed by spermidine synthase: speE (ACAN_0160).

## Further reactions
(S)-1-Pyrroline-5-carboxylate <=> L-Proline. L-Proline + NAD+ <=> (S)-1-Pyrroline-5-carboxylate + NADH + H+ (R01248, EC 1.5.1.2). Catalysed by pyrroline-5-carboxylate reductase: proC.
Carboxyspermidine => Spermidine. Carboxyspermidine <=> Spermidine + CO2 (R09081, EC 4.1.1.96). Catalysed by carboxynorspermidine decarboxylase: nspC (ACAN_2177).
N1-[(S)-3-amino-3-carboxypropyl]agmatine => N1-(3-Aminopropyl)agmatine. N1-[(S)-3-amino-3-carboxypropyl]agmatine <=> N1-(3-Aminopropyl)agmatine + CO2 (R13284, EC 4.1.1.127). Catalysed by carboxyaminopropylagmatine decarboxylase: nspC.
L-Glutamate 5-semialdehyde => L-Glutamate. L-Glutamate 5-semialdehyde + NAD+ + H2O <=> L-Glutamate + NADH + H+ (R00245, EC 1.2.1.88). Catalysed by RHH-type transcriptional regulator, proline utilization regulon repressor / proline dehydrogenase / delta 1-pyrroline-5-carboxylate dehydrogenase: putA.
(S)-1-Pyrroline-5-carboxylate => L-Glutamate. (S)-1-Pyrroline-5-carboxylate + NAD+ + 2 H2O <=> L-Glutamate + NADH + H+ (R00707, EC 1.2.1.88). Catalysed by RHH-type transcriptional regulator, proline utilization regulon repressor / proline dehydrogenase / delta 1-pyrroline-5-carboxylate dehydrogenase: putA.
L-1-Pyrroline-3-hydroxy-5-carboxylate => Hydroxyproline. Hydroxyproline + NAD+ <=> L-1-Pyrroline-3-hydroxy-5-carboxylate + NADH + H+ (R03291, EC 1.5.1.2). Catalysed by pyrroline-5-carboxylate reductase: proC.
L-1-Pyrroline-3-hydroxy-5-carboxylate => Hydroxyproline. Hydroxyproline + NADP+ <=> L-1-Pyrroline-3-hydroxy-5-carboxylate + NADPH + H+ (R03293, EC 1.5.1.2). Catalysed by pyrroline-5-carboxylate reductase: proC.
L-4-Hydroxyglutamate semialdehyde => L-erythro-4-Hydroxyglutamate. L-erythro-4-Hydroxyglutamate + NADH + H+ <=> L-4-Hydroxyglutamate semialdehyde + NAD+ + H2O (R05051, EC 1.2.1.88). Catalysed by RHH-type transcriptional regulator, proline utilization regulon repressor / proline dehydrogenase / delta 1-pyrroline-5-carboxylate dehydrogenase: putA.
L-erythro-4-Hydroxyglutamate => (4R)-4-Hydroxy-2-oxoglutarate. L-erythro-4-Hydroxyglutamate + 2-Oxoglutarate <=> (4R)-4-Hydroxy-2-oxoglutarate + L-Glutamate (R05052, EC 2.6.1.1). Catalysed by aspartate aminotransferase: aspB (ACAN_1768).
L-1-Pyrroline-3-hydroxy-5-carboxylate => L-erythro-4-Hydroxyglutamate. L-1-Pyrroline-3-hydroxy-5-carboxylate + NAD+ + 2 H2O <=> L-erythro-4-Hydroxyglutamate + NADH + H+ (R04444, EC 1.2.1.88). Catalysed by RHH-type transcriptional regulator, proline utilization regulon repressor / proline dehydrogenase / delta 1-pyrroline-5-carboxylate dehydrogenase: putA.
L-1-Pyrroline-3-hydroxy-5-carboxylate => L-erythro-4-Hydroxyglutamate. L-1-Pyrroline-3-hydroxy-5-carboxylate + NADP+ + 2 H2O <=> L-erythro-4-Hydroxyglutamate + NADPH + H+ (R04445, EC 1.2.1.88). Catalysed by RHH-type transcriptional regulator, proline utilization regulon repressor / proline dehydrogenase / delta 1-pyrroline-5-carboxylate dehydrogenase: putA.
Carboxynorspermidine => Norspermidine. Carboxynorspermidine <=> Norspermidine + CO2 (R09082, EC 4.1.1.96). Catalysed by carboxynorspermidine decarboxylase: nspC.

Name of this pathway: Arginine and proline metabolism - Malaciobacter canalis
KEGG pathway acaa00330
Class: Metabolism > Amino acid metabolism

## Modules complete in this genome
Proline biosynthesis, glutamate => proline (M00015)
Proline degradation, proline => glutamate (M00970)
